CTP biosynthesis via salvage pathway in Vagococcus vulneris

Class: Pyrimidine metabolism. Proteins placed by automatic annotation (unreviewed entries).

Sub-pathway: CTP from cytidine
Step 1 of 3: uridine/cytidine kinase (EC 2.7.1.48). Genes: udk (CBF37_11470, A0A429ZNY9)
  uridine + ATP = UMP + ADP + H(+) [RHEA:16825]
  cytidine + ATP = CMP + ADP + H(+) [RHEA:24674]
